Organism: Ruminococcus albus 7 DSM 20455, genome GCF_000179635.2 (Clostridia); 8 of 16 orthologous groups of one pathway present.

- RpoA, DNA-directed RNA polymerase, alpha subunit/40 kD subunit (COG0202): RUMAL_RS00340 (WP_013496822.1, 319 aa)
- RpoB, DNA-directed RNA polymerase, beta subunit/140 kD subunit (COG0085): RUMAL_RS14815 (WP_013499494.1, 1301 aa)
- RpoC, DNA-directed RNA polymerase, beta' subunit/160 kD subunit (COG0086): RUMAL_RS14810 (WP_013499493.1, 1196 aa)
- RpoD, DNA-directed RNA polymerase, sigma subunit (sigma70/sigma32) (COG0568): RUMAL_RS07715 (WP_013498180.1, 366 aa), RUMAL_RS15885 (WP_013499704.1, 195 aa)
- RpoE, DNA-directed RNA polymerase specialized sigma subunit, sigma24 family (COG1595): RUMAL_RS04365 (WP_013497559.1, 566 aa), RUMAL_RS04545 (WP_013497595.1, 174 aa), RUMAL_RS05410 (WP_013497770.1, 159 aa), RUMAL_RS07250 (WP_013498107.1, 162 aa), RUMAL_RS07875 (WP_013498209.1, 160 aa), RUMAL_RS07895 (WP_013498213.1, 185 aa), RUMAL_RS08680 (WP_154662763.1, 184 aa), RUMAL_RS13065 (WP_013499176.1, 184 aa), RUMAL_RS14355 (WP_013499407.1, 158 aa), RUMAL_RS14425 (WP_013499421.1, 179 aa), RUMAL_RS14800 (WP_013499491.1, 167 aa), RUMAL_RS15365 (WP_013499603.1, 920 aa), RUMAL_RS18790 (WP_013483677.1, 186 aa), RUMAL_RS18960 (WP_013483710.1, 512 aa)
- RpoZ, DNA-directed RNA polymerase, subunit K/omega (COG1758): RUMAL_RS09190 (WP_013498471.1, 68 aa)
- FliA, DNA-directed RNA polymerase specialized sigma subunit (COG1191): RUMAL_RS21065 (WP_013483659.1, 330 aa)
- RPC10, DNA-directed RNA polymerase, subunit RPC12/RpoP, contains C4-type Zn-finger (COG1996): RUMAL_RS04890 (WP_013497664.1, 411 aa), RUMAL_RS06075 (WP_013497888.1, 358 aa)
Not found in this genome: RpoE (COG3343), RpoEps (COG5503), RpoF (COG1460), RpoN (COG1508), RPB5 (COG2012), RPB7 (COG1095), RPB9 (COG1594), RPB11 (COG1761)

Pathway or system: RNA polymerase.
